Organism: Barrientosiimonas humi. Proteins placed by automatic annotation (unreviewed entries).

Member: UDP-glucose--hexose-1-phosphate uridylyltransferase (EC 2.7.7.12). Genes: FB554_0206 (A0A542X8D6)
  alpha-D-galactose 1-phosphate + UDP-alpha-D-glucose = alpha-D-glucose 1-phosphate + UDP-alpha-D-galactose [RHEA:13989]
Member: UDP-glucose 4-epimerase (EC 5.1.3.2). Genes: FB554_3207 (A0A542WZ88)
  UDP-alpha-D-glucose = UDP-alpha-D-galactose [RHEA:22168]

Pathway: galactose metabolism (carbohydrate metabolism) in Barrientosiimonas humi.
